# Nucleotide metabolism > purines > ribonucleotide (RN) anabolism > formylglycinamidine RN synthase

Organism: Petunia axillaris
Source: MapMan bin assignment (PLAZA 5.0)

Genes assigned to this bin (2):
- Peaxi162Scf00685g00122
- Peaxi162Scf00668g00439

Identifier: 6.1.1.4
Parent bin: Nucleotide metabolism > purines > ribonucleotide (RN) anabolism
